Organism: Puniceicoccus vermicola. Proteins placed by automatic annotation (unreviewed entries).

Sub-pathway: glycerone phosphate from L-rhamnose
Step 1 of 3: L-rhamnose isomerase (EC 5.3.1.14). Genes: rhaA (H5P30_08775, A0A7X1AXL3)
  L-rhamnopyranose = L-rhamnulose [RHEA:23160]

Pathway: L-rhamnose degradation (carbohydrate degradation) in Puniceicoccus vermicola.
